RNA biosynthesis > RNA polymerase II-dependent transcription > transcription co-activation > TFIId complex > TATA-box-binding component
Sorghum bicolor, MapMan bin assignment (PLAZA 5.0)

Identifier: 15.3.4.2.1
Parent bin: RNA biosynthesis > RNA polymerase II-dependent transcription > transcription co-activation > TFIId complex

Genes assigned to this bin (4):
- LOC8056767 (TATA-box-binding protein 2)
- LOC8064878 (TATA-binding protein 2)
- LOC8065850 (TATA-box-binding protein 1)
- LOC8086107 (TATA-box-binding protein 2)
